A KEGG organism pathway
Organism: Miscanthus floridulus (Eukaryotes > Plants > Monocots > Grass family)
Projected from a reference pathway through KEGG orthologs, so not all of it need apply to this organism.

Reactions
- D-Cysteine => Pyruvate. D-Cysteine + H2O <=> Hydrogen sulfide + Ammonia + Pyruvate (R01874, EC 4.4.1.15). Catalysed by D-cysteine desulfhydrase: 136464583, 136464613, 136533487.
- LL-2,6-Diaminoheptanedioate <=> meso-2,6-Diaminoheptanedioate (R02735, EC 5.1.1.7). Catalysed by diaminopimelate epimerase: 136533025.
- meso-2,6-Diaminoheptanedioate => L-Lysine. meso-2,6-Diaminoheptanedioate <=> L-Lysine + CO2 (R00451, EC 4.1.1.20). Catalysed by diaminopimelate decarboxylase: 136505022, 136505188, 136508045, 136508123.

This pathway is D-Amino acid metabolism - Miscanthus floridulus.
KEGG pathway mflo00470
Class: Metabolism > Metabolism of other amino acids
